Organism: Thomasclavelia spiroformis DSM 1552. Proteins placed by automatic annotation (unreviewed entries).

Sub-pathway: L-histidine from 5-phospho-alpha-D-ribose 1-diphosphate
Step 1 of 9: ATP phosphoribosyltransferase (EC 2.4.2.17). Genes: hisG (CLOSPI_01046, B1C1G3)
  1-(5-phospho-beta-D-ribosyl)-ATP + diphosphate = 5-phospho-alpha-D-ribose 1-diphosphate + ATP [RHEA:18473]
Step 3 of 9: phosphoribosyl-AMP cyclohydrolase (EC 3.5.4.19); phosphoribosyl-ATP diphosphatase (EC 3.6.1.31). Genes: hisE (CLOSPI_01040, B1C1F7)
  1-(5-phospho-beta-D-ribosyl)-5'-AMP + H2O = 1-(5-phospho-beta-D-ribosyl)-5-[(5-phospho-beta-D-ribosylamino)methylideneamino]imidazole-4-carboxamide [RHEA:20049]
  1-(5-phospho-beta-D-ribosyl)-ATP + H2O = 1-(5-phospho-beta-D-ribosyl)-5'-AMP + diphosphate + H(+) [RHEA:22828]
Step 4 of 9: 1-(5-phosphoribosyl)-5-[(5-phosphoribosylamino)methylideneamino]imidazole-4-carboxamide isomerase (EC 5.3.1.16). Genes: hisA (CLOSPI_01042, B1C1F9)
  1-(5-phospho-beta-D-ribosyl)-5-[(5-phospho-beta-D-ribosylamino)methylideneamino]imidazole-4-carboxamide = 5-[(5-phospho-1-deoxy-D-ribulos-1-ylimino)methylamino]-1-(5-phospho-beta-D-ribosyl)imidazole-4-carboxamide [RHEA:15469]
Step 5 of 9: imidazole glycerol-phosphate synthase (EC 4.3.2.10). Genes: hisF (CLOSPI_01041, B1C1F8)
  5-[(5-phospho-1-deoxy-D-ribulos-1-ylimino)methylamino]-1-(5-phospho-beta-D-ribosyl)imidazole-4-carboxamide + L-glutamine = D-erythro-1-(imidazol-4-yl)glycerol 3-phosphate + 5-amino-1-(5-phospho-beta-D-ribosyl)imidazole-4-carboxamide + L-glutamate + H(+) [RHEA:24793]
Step 5 of 9: imidazole glycerol-phosphate synthase (EC 4.3.2.10); glutaminase (EC 3.5.1.2). Genes: hisH (CLOSPI_01043, B1C1G0)
  5-[(5-phospho-1-deoxy-D-ribulos-1-ylimino)methylamino]-1-(5-phospho-beta-D-ribosyl)imidazole-4-carboxamide + L-glutamine = D-erythro-1-(imidazol-4-yl)glycerol 3-phosphate + 5-amino-1-(5-phospho-beta-D-ribosyl)imidazole-4-carboxamide + L-glutamate + H(+) [RHEA:24793]
  L-glutamine + H2O = L-glutamate + NH4(+) [RHEA:15889]
Step 6 of 9: imidazoleglycerol-phosphate dehydratase (EC 4.2.1.19). Genes: hisB (CLOSPI_01044, B1C1G1)
  D-erythro-1-(imidazol-4-yl)glycerol 3-phosphate = 3-(imidazol-4-yl)-2-oxopropyl phosphate + H2O [RHEA:11040]
Step 7 of 9: histidinol-phosphate transaminase (EC 2.6.1.9). Genes: hisC (CLOSPI_00646, B1C0B8)
  L-histidinol phosphate + 2-oxoglutarate = 3-(imidazol-4-yl)-2-oxopropyl phosphate + L-glutamate [RHEA:23744]
Step 8 of 9: histidinol-phosphatase (EC 3.1.3.15). Genes: CLOSPI_01039 (B1C1F6), CLOSPI_02110 (B1C4U1)
  L-histidinol phosphate + H2O = L-histidinol + phosphate [RHEA:14465]
Step 9 of 9: histidinol dehydrogenase (EC 1.1.1.23). Genes: hisD (CLOSPI_01045, B1C1G2)
  L-histidinol + 2 NAD(+) + H2O = L-histidine + 2 NADH + 3 H(+) [RHEA:20641]

Not placed at a step:
Other members. Genes: hisZ (CLOSPI_01047, B1C1G4)

Pathway: L-histidine biosynthesis (amino-acid biosynthesis) in Thomasclavelia spiroformis DSM 1552.
